# Glycine, serine and threonine metabolism - Solibacillus silvestris StLB046
KEGG pathway siv00260
Organism: Solibacillus silvestris StLB046 (Prokaryotes > Bacteria > Bacilli > Solibacillus)
The steps and any description are KEGG's general ones. This genome's genes are matched to them by orthology.
Class: Metabolism > Amino acid metabolism

## Threonine biosynthesis, aspartate => homoserine => threonine (module M00018, complete in this genome)
1) L-Aspartate => 4-Phospho-L-aspartate. ATP + L-Aspartate <=> ADP + 4-Phospho-L-aspartate (R00480, EC 2.7.2.4). Catalysed by aspartate kinase: SSIL_1258, SSIL_2585.
2) 4-Phospho-L-aspartate => L-Aspartate 4-semialdehyde. L-Aspartate 4-semialdehyde + Orthophosphate + NADP+ <=> 4-Phospho-L-aspartate + NADPH + H+ (R02291, EC 1.2.1.11). Catalysed by aspartate-semialdehyde dehydrogenase: SSIL_2938.
3) L-Aspartate 4-semialdehyde <=> L-Homoserine. L-Homoserine + NAD+ <=> L-Aspartate 4-semialdehyde + NADH + H+ (R01773, EC 1.1.1.3). Catalysed by homoserine dehydrogenase: SSIL_3589. Alternatively: L-Homoserine + NADP+ <=> L-Aspartate 4-semialdehyde + NADPH + H+ (R01775, EC 1.1.1.3). Catalysed by homoserine dehydrogenase: SSIL_3589.
4) L-Homoserine => O-Phospho-L-homoserine. ATP + L-Homoserine <=> ADP + O-Phospho-L-homoserine (R01771, EC 2.7.1.39). Catalysed by homoserine kinase: SSIL_0380.
5) O-Phospho-L-homoserine => L-Threonine. O-Phospho-L-homoserine + H2O <=> L-Threonine + Orthophosphate (R01466, EC 4.2.3.1). Catalysed by threonine synthase: SSIL_0381.

## Serine biosynthesis, glycerate-3P => serine (module M00020, complete in this genome)
1) 3-Phospho-D-glycerate <=> 3-Phosphonooxypyruvate. 3-Phospho-D-glycerate + NAD+ <=> 3-Phosphonooxypyruvate + NADH + H+ (R01513, EC 1.1.1.95). Catalysed by D-3-phosphoglycerate dehydrogenase / 2-oxoglutarate reductase: SSIL_0691.
2) 3-Phosphonooxypyruvate <=> O-Phospho-L-serine. O-Phospho-L-serine + 2-Oxoglutarate <=> 3-Phosphonooxypyruvate + L-Glutamate (R04173, EC 2.6.1.52). Catalysed by phosphoserine aminotransferase: SSIL_0698.
3) O-Phospho-L-serine => L-Serine. O-Phospho-L-serine + H2O <=> L-Serine + Orthophosphate (R00582, EC 3.1.3.3). Catalysed by phosphoserine phosphatase: SSIL_0688.

## Glycine cleavage system (module M00621, complete in this genome)
1) Glycine + Lipoylprotein <=> [Protein]-S8-aminomethyldihydrolipoyllysine + CO2 (R03425, EC 1.4.4.2). Catalysed by glycine cleavage system P protein (glycine dehydrogenase) subunit 1: SSIL_1637; glycine cleavage system P protein (glycine dehydrogenase) subunit 2: SSIL_1638.
2) [Protein]-S8-aminomethyldihydrolipoyllysine + Tetrahydrofolate <=> Dihydrolipoylprotein + 5,10-Methylenetetrahydrofolate + Ammonia (R04125, EC 2.1.2.10). Catalysed by glycine cleavage system T protein (aminomethyltransferase): SSIL_1636.
3) Dihydrolipoylprotein => Lipoylprotein. Dihydrolipoylprotein + NAD+ <=> Lipoylprotein + NADH + H+ (R03815, EC 1.8.1.4). Catalysed by dihydrolipoyl dehydrogenase: SSIL_1714, SSIL_2691, SSIL_3151.
4) From the substrate of step 2: Glycine + Tetrahydrofolate => Ammonia + 5,10-Methylenetetrahydrofolate. Glycine + Tetrahydrofolate + NAD+ <=> 5,10-Methylenetetrahydrofolate + Ammonia + CO2 + NADH + H+ (R01221, EC 1.4.1.27). Catalysed by glycine cleavage system P protein (glycine dehydrogenase) subunit 1: SSIL_1637; glycine cleavage system P protein (glycine dehydrogenase) subunit 2: SSIL_1638; dihydrolipoyl dehydrogenase: SSIL_1714, SSIL_2691, SSIL_3151; glycine cleavage system T protein (aminomethyltransferase): SSIL_1636; glycine cleavage system H protein: SSIL_1037.

## Further reactions
* Glycine <=> L-Serine. 5,10-Methylenetetrahydrofolate + Glycine + H2O <=> Tetrahydrofolate + L-Serine (R00945, EC 2.1.2.1). Catalysed by glycine hydroxymethyltransferase: SSIL_3381.
* L-Serine => Pyruvate. L-Serine <=> Pyruvate + Ammonia (R00220, EC 4.3.1.17, 4.3.1.19). Catalysed by L-serine dehydratase: SSIL_3040, SSIL_3041; threonine dehydratase: SSIL_2342, SSIL_3444.
* Glycine <=> L-2-Amino-3-oxobutanoic acid. Acetyl-CoA + Glycine <=> CoA + L-2-Amino-3-oxobutanoic acid (R00371, EC 2.3.1.29). Catalysed by glycine C-acetyltransferase: SSIL_3468.
* L-Threonine => 2-Oxobutanoate. L-Threonine <=> 2-Oxobutanoate + Ammonia (R00996, EC 4.3.1.19). Catalysed by threonine dehydratase: SSIL_2342, SSIL_3444.
* D-Serine <=> Pyruvate. D-Serine <=> Pyruvate + Ammonia (R00221, EC 4.3.1.18). Catalysed by D-serine dehydratase: SSIL_2640.
* L-Serine => Phosphatidylserine. CDP-diacylglycerol + L-Serine <=> CMP + Phosphatidylserine (R01800, EC 2.7.8.8). Catalysed by CDP-diacylglycerol---serine O-phosphatidyltransferase: SSIL_1518.
* L-Serine => L-Tryptophan. L-Serine + Indoleglycerol phosphate <=> L-Tryptophan + D-Glyceraldehyde 3-phosphate + H2O (R02722, EC 4.2.1.20). Catalysed by tryptophan synthase alpha chain: SSIL_3454; tryptophan synthase beta chain: SSIL_3453.
* D-Glycerate => 2-Phospho-D-glycerate. D-Glycerate + ATP <=> 2-Phospho-D-glycerate + ADP (R08572, EC 2.7.1.165). Catalysed by glycerate 2-kinase: SSIL_0628.
* 2-Phospho-D-glycerate <=> 3-Phospho-D-glycerate (R01518, EC 5.4.2.11, 5.4.2.12). Catalysed by 2,3-bisphosphoglycerate-dependent phosphoglycerate mutase: SSIL_2457; 2,3-bisphosphoglycerate-independent phosphoglycerate mutase: SSIL_0776.

## Modules complete in this genome
* Serine biosynthesis, glycerate-3P => serine (M00020)
* Threonine biosynthesis, aspartate => homoserine => threonine (M00018)
* Glycine cleavage system (M00621)
